Dimethylallyl diphosphate biosynthesis in Roseburia porci

Class: Isoprenoid biosynthesis. Proteins placed by automatic annotation (unreviewed entries).

Sub-pathway: dimethylallyl diphosphate from (2E)-4-hydroxy-3-methylbutenyl diphosphate
Step 1 of 1: 4-hydroxy-3-methylbut-2-enyl diphosphate reductase (EC 1.17.7.4). Genes: ispH (FYJ75_03220, A0A6L5YQ21)
  isopentenyl diphosphate + 2 oxidized [2Fe-2S]-[ferredoxin] + H2O = (2E)-4-hydroxy-3-methylbut-2-enyl diphosphate + 2 reduced [2Fe-2S]-[ferredoxin] + 2 H(+) [RHEA:24488]
  dimethylallyl diphosphate + 2 oxidized [2Fe-2S]-[ferredoxin] + H2O = (2E)-4-hydroxy-3-methylbut-2-enyl diphosphate + 2 reduced [2Fe-2S]-[ferredoxin] + 2 H(+) [RHEA:24825]
